ethanol degradation II

Organism: Brassica rapa FPsc
Source: Brapa_fpscCyc enzyme list, placed on PMN pathways by enzyme name (computationally predicted pathway/genome database)

Identifier: PWY66-21
Pathway class: Ethanol Degradation
Evidence in the reference record: computational

Summary (from the reference record of this pathway):
Trees, unlike herbaceous and lower plants, seem to have constitutively high levels of alcohol dehydrogenase activity in their leaves. Ethanol, the substrate for this enzyme, has been detected in the xylem sap of poplar [PMID 16666209], and ethanol levels in the transpiration stream may rise after fermentation occurs in flooded roots. Trees may use alcohol dehydrogenase-dependent oxidative ethanol degradation to recover the carbon and energy that are invested in ethanol production [PMID 12231807]. There is good evidence for the existence of this pathway in poplar. First of all, when radiolabeled ethanol is applied to exised leaves, labeled acetate is produced [PMID 12231807]. This could be achieved using alcohol dehydrogenase (depicted in this pathway) or catalase as shown in ethanol degradation IV. Alcohol dehydrogenase activity can be detected in poplar leaves, stems, and roots [PMID 16665586, 16666209], indicating that this version of the pathway is likely to exist. In humans, this ethanol degradation pathway begins with conversion of ethanol to acetaldehyde by cytosolic alcohol dehydrogenase. The resulting acetaldehyde passes into the mitochondrial compartment where it is converted to acetate (by mitochondrial aldehyde dehydrogenase).. Plants have both cytosolic and mitochondrial aldehyde dehydrogenases [PMID 16656475] and it is not clear what subcellular movements of intermediate compounds occur in poplar. Experimental support for the last step in this pathway has also been obtained. Labeled TCA cycle intermediates can be identified during ethanol feeding experiments, which is consistent with the labeled acetate being converted to acetyl-CoA and then fed into primary metabolism [PMID 12231807]. Four distinct human ethanol degradation pathways have been described - three oxidative pathways and one nonoxidative pathway (see MetaCyc). The exact set of ethanol degradation mechanisms present in poplar trees have not yet been determined.

Steps:
1. ethanol + NAD+ <=> acetaldehyde + NADH + H+ (EC 1.1.1.1; ALCOHOL-DEHYDROG-RXN)
   enzyme: alcohol dehydrogenase, encoded by Brara.F03778, Brara.I04626, Brara.I02676, Brara.I03313, Brara.F03690, Brara.G02153, Brara.E01766, Brara.G01003, Brara.H02239, Brara.G03494, Brara.B03667, Brara.K00769, Brara.A01229, Brara.I01811
2. acetaldehyde + H2O + NAD+ => acetate + NADH + 2 H+ (EC 1.2.1.3; RXN66-3)
   no enzyme is linked to this step in the database
3. coenzyme A + acetate + ATP <=> acetyl-CoA + diphosphate + AMP (EC 6.2.1.1; ACETATE--COA-LIGASE-RXN)
   enzyme: acetyl-CoA synthetase (AMP-forming), encoded by Brara.D01276, Brara.F00038, Brara.E02478, Brara.C04197

Genes (18): Brara.F03778, Brara.I04626, Brara.I02676, Brara.I03313, Brara.F03690, Brara.G02153, Brara.E01766, Brara.G01003, Brara.H02239, Brara.G03494, Brara.B03667, Brara.K00769, Brara.A01229, Brara.I01811, Brara.D01276, Brara.F00038, Brara.E02478, Brara.C04197
